1,6-anhydro-N-acetylmuramate degradation in Alkanindiges hydrocarboniclasticus

Class: Amino-sugar metabolism. Proteins placed by automatic annotation (unreviewed entries).

Member: anhydro-N-acetylmuramic acid kinase (EC 2.7.1.170). Genes: anmK (BKE30_05990, A0A1S8CWR1)
  1,6-anhydro-N-acetyl-beta-muramate + ATP + H2O = N-acetyl-D-muramate 6-phosphate + ADP + H(+) [RHEA:24952]
